A KEGG organism pathway
Organism: Chryseobacterium salivictor (Prokaryotes > Bacteria > Bacteroidota > Chryseobacterium)
Projected from a reference pathway through KEGG orthologs, so not all of it need apply to this organism.
Only part of this genome's gene assignments is listed here.

Reaction sequence 1 (genes listed for only part of it)
1) GTP => Formamidopyrimidine nucleoside triphosphate. GTP + H2O <=> Formamidopyrimidine nucleoside triphosphate (R00428, EC 3.5.4.16). Catalysed by GTP cyclohydrolase IA: folE (NBC122_01450).
2) Formamidopyrimidine nucleoside triphosphate => 2,5-Diaminopyrimidine nucleoside triphosphate. Formamidopyrimidine nucleoside triphosphate + H2O <=> 2,5-Diaminopyrimidine nucleoside triphosphate + Formate (R05046, EC 3.5.4.16). Catalysed by GTP cyclohydrolase IA: folE.
3) 2,5-Diaminopyrimidine nucleoside triphosphate <=> 2,5-Diamino-6-(5'-triphosphoryl-3',4'-trihydroxy-2'-oxopentyl)-amino-4-oxopyrimidine (R05048, EC 3.5.4.16). Catalysed by GTP cyclohydrolase IA: folE.
4) 2,5-Diamino-6-(5'-triphosphoryl-3',4'-trihydroxy-2'-oxopentyl)-amino-4-oxopyrimidine => 7,8-Dihydroneopterin 3'-triphosphate. 7,8-Dihydroneopterin 3'-triphosphate + H2O <=> 2,5-Diamino-6-(5'-triphosphoryl-3',4'-trihydroxy-2'-oxopentyl)-amino-4-oxopyrimidine (R04639, EC 3.5.4.16). Catalysed by GTP cyclohydrolase IA: folE.
5) 7,8-Dihydroneopterin 3'-triphosphate => Dihydroneopterin phosphate. Reaction R04638.
6) Dihydroneopterin phosphate => 7,8-Dihydroneopterin. Reaction R04621.
7) 7,8-Dihydroneopterin => 6-(Hydroxymethyl)-7,8-dihydropterin. 7,8-Dihydroneopterin <=> Glycolaldehyde + 6-(Hydroxymethyl)-7,8-dihydropterin (R03504, EC 4.1.2.25). Catalysed by 7,8-dihydroneopterin aldolase/epimerase/oxygenase: folB (NBC122_01507).
8) 6-(Hydroxymethyl)-7,8-dihydropterin => 6-Hydroxymethyl-7,8-dihydropterin diphosphate. ATP + 6-(Hydroxymethyl)-7,8-dihydropterin <=> AMP + 6-Hydroxymethyl-7,8-dihydropterin diphosphate (R03503, EC 2.7.6.3). Catalysed by 2-amino-4-hydroxy-6-hydroxymethyldihydropteridine diphosphokinase: sulD_1 (NBC122_01332).
9) From the product of step 7: 6-(Hydroxymethyl)-7,8-dihydropterin => Dihydropteroate. 6-(Hydroxymethyl)-7,8-dihydropterin + 4-Aminobenzoate <=> Dihydropteroate + H2O (R03066, EC 2.5.1.15). Catalysed by dihydropteroate synthase: folP (NBC122_02147).
10) From the product of step 8: 6-Hydroxymethyl-7,8-dihydropterin diphosphate => Dihydropteroate. 6-Hydroxymethyl-7,8-dihydropterin diphosphate + 4-Aminobenzoate <=> Diphosphate + Dihydropteroate (R03067, EC 2.5.1.15). Catalysed by dihydropteroate synthase: folP.
11) Dihydropteroate => Dihydrofolate. ATP + Dihydropteroate + L-Glutamate <=> ADP + Orthophosphate + Dihydrofolate (R02237, EC 6.3.2.12, 6.3.2.17). Catalysed by dihydrofolate synthase / folylpolyglutamate synthase: fpgS (NBC122_00863).
12) Dihydrofolate <=> Tetrahydrofolate. Tetrahydrofolate + NAD+ <=> Dihydrofolate + NADH + H+ (R00936, EC 1.5.1.3). Catalysed by dihydrofolate reductase: dhfrIII (NBC122_01315). Alternatively: Tetrahydrofolate + NADP+ <=> Dihydrofolate + NADPH + H+ (R00939, EC 1.5.1.3). Catalysed by dihydrofolate reductase: dhfrIII.

Reaction sequence 2 (genes listed for only part of it)
1) GTP => Formamidopyrimidine nucleoside triphosphate. Reaction R00428 (folE), as in step 1 of reaction sequence 1.
2) Formamidopyrimidine nucleoside triphosphate => 2,5-Diaminopyrimidine nucleoside triphosphate. Reaction R05046 (folE), as in step 2 of reaction sequence 1.
3) 2,5-Diaminopyrimidine nucleoside triphosphate => 2,5-Diamino-6-(5'-triphosphoryl-3',4'-trihydroxy-2'-oxopentyl)-amino-4-oxopyrimidine. Reaction R05048 (folE), as in step 3 of reaction sequence 1.
4) 2,5-Diamino-6-(5'-triphosphoryl-3',4'-trihydroxy-2'-oxopentyl)-amino-4-oxopyrimidine => 7,8-Dihydroneopterin 3'-triphosphate. Reaction R04639 (folE), as in step 4 of reaction sequence 1.
5) 7,8-Dihydroneopterin 3'-triphosphate => 6-Carboxy-5,6,7,8-tetrahydropterin. 7,8-Dihydroneopterin 3'-triphosphate + H2O <=> 6-Carboxy-5,6,7,8-tetrahydropterin + Acetaldehyde + Triphosphate (R09959, EC 4.1.2.50). Catalysed by 6-pyruvoyltetrahydropterin/6-carboxytetrahydropterin synthase: NBC122_01739.
6) 6-Carboxy-5,6,7,8-tetrahydropterin => 7-Carboxy-7-carbaguanine. 6-Carboxy-5,6,7,8-tetrahydropterin <=> 7-Carboxy-7-carbaguanine + Ammonia (R10002, EC 4.3.99.3). Catalysed by 7-carboxy-7-deazaguanine synthase: queE (NBC122_00759).
7) 7-Carboxy-7-carbaguanine => 7-Cyano-7-carbaguanine. Reaction R09978.
8) 7-Cyano-7-carbaguanine => 7-Aminomethyl-7-carbaguanine. Reaction R07605.

Further reactions
* GTP => 2,5-Diamino-6-(5-phospho-D-ribosylamino)pyrimidin-4(3H)-one. GTP + 4 H2O <=> Formate + 2,5-Diamino-6-(5-phospho-D-ribosylamino)pyrimidin-4(3H)-one + 2 Orthophosphate (R00425, EC 3.5.4.25). Catalysed by GTP cyclohydrolase II: ribA (NBC122_00666); 3,4-dihydroxy 2-butanone 4-phosphate synthase / GTP cyclohydrolase II: ribBA (NBC122_01497).
* 7,8-Dihydroneopterin 3'-triphosphate => 6-Pyruvoyltetrahydropterin. 7,8-Dihydroneopterin 3'-triphosphate <=> 6-Pyruvoyltetrahydropterin + Triphosphate (R04286, EC 4.2.3.12). Catalysed by 6-pyruvoyltetrahydropterin/6-carboxytetrahydropterin synthase: NBC122_01739.
* 7,8-Dihydroneopterin => 7,8-Dihydroxanthopterin. 7,8-Dihydroneopterin + Oxygen <=> 7,8-Dihydroxanthopterin + Formate + Glycolaldehyde (R11037, EC 1.13.11.81). Catalysed by 7,8-dihydroneopterin aldolase/epimerase/oxygenase: folB.
* 7,8-Dihydroneopterin <=> 7,8-Dihydromonapterin (R11073, EC 5.1.99.8). Catalysed by 7,8-dihydroneopterin aldolase/epimerase/oxygenase: folB.
* Dihydrofolate <=> Folate. Dihydrofolate + NAD+ <=> Folate + NADH + H+ (R02235, EC 1.5.1.3). Catalysed by dihydrofolate reductase: dhfrIII.
* Folate => Tetrahydrofolate. Tetrahydrofolate + 2 NAD+ <=> Folate + 2 NADH + 2 H+ (R00937, EC 1.5.1.3). Catalysed by dihydrofolate reductase: dhfrIII.
* Tetrahydrofolate <=> THF-L-glutamate. ATP + Tetrahydrofolate + L-Glutamate <=> ADP + Orthophosphate + THF-L-glutamate (R00942, EC 6.3.2.17). Catalysed by dihydrofolate synthase / folylpolyglutamate synthase: fpgS.
* Folate => Tetrahydrofolate. Tetrahydrofolate + 2 NADP+ <=> Folate + 2 NADPH + 2 H+ (R00940, EC 1.5.1.3). Catalysed by dihydrofolate reductase: dhfrIII.
* Dihydrofolate <=> Folate. Dihydrofolate + NADP+ <=> Folate + NADPH + H+ (R02236, EC 1.5.1.3). Catalysed by dihydrofolate reductase: dhfrIII.
* 4a-Hydroxytetrahydrobiopterin => Dihydrobiopterin. 4a-Hydroxytetrahydrobiopterin <=> Dihydrobiopterin + H2O (R04734, EC 4.2.1.96). Catalysed by 4a-hydroxytetrahydrobiopterin dehydratase: phhB (NBC122_02206).
* 7,8-Dihydrobiopterin => Tetrahydrobiopterin. Tetrahydrobiopterin + NADP+ <=> 7,8-Dihydrobiopterin + NADPH + H+ (R11765, EC 1.5.1.3). Catalysed by dihydrofolate reductase: dhfrIII.
* Chorismate => 4-Amino-4-deoxychorismate. Chorismate + L-Glutamine <=> 4-Amino-4-deoxychorismate + L-Glutamate (R01716, EC 2.6.1.85). Catalysed by para-aminobenzoate synthetase component I: pabB (NBC122_00812).
* 4-Amino-4-deoxychorismate => 4-Aminobenzoate. 4-Amino-4-deoxychorismate <=> 4-Aminobenzoate + Pyruvate (R05553, EC 4.1.3.38). Catalysed by 4-amino-4-deoxychorismate lyase: NBC122_00813.
* THF-polyglutamate <=> THF-polyglutamate. ATP + THF-polyglutamate(n) + L-Glutamate <=> ADP + Orthophosphate + THF-polyglutamate(n+1) (R04241, EC 6.3.2.17). Catalysed by dihydrofolate synthase / folylpolyglutamate synthase: fpgS.

Name of this pathway: Folate biosynthesis - Chryseobacterium salivictor
KEGG pathway csal00790
Class: Metabolism > Metabolism of cofactors and vitamins
